Pathway: D-Amino acid metabolism - Tsuneonella flava
KEGG pathway tfv00470
Organism: Tsuneonella flava (Prokaryotes > Bacteria > Alphaproteobacteria > Tsuneonella)
Projected from a reference pathway through KEGG orthologs, so not all of it need apply to this organism.
Class: Metabolism > Metabolism of other amino acids

## Reactions
  2,5-Dioxopentanoate => 2-Oxoglutarate. 2,5-Dioxopentanoate + NADP+ + H2O <=> 2-Oxoglutarate + NADPH + H+ (R00264, EC 1.2.1.26). Catalysed by 2,5-dioxopentanoate dehydrogenase: IDJ81_03320.
  D-Arginine => 5-Guanidino-2-oxopentanoate. D-Arginine + Acceptor + H2O <=> 5-Guanidino-2-oxopentanoate + Ammonia + Reduced acceptor (R11018, EC 1.4.99.6). Catalysed by D-arginine dehydrogenase: IDJ81_14750.
  L-Arginine <=> D-Arginine (R00567, EC 5.1.1.10). Catalysed by amino-acid racemase: IDJ81_09345.
  L-Alanine <=> D-Alanine (R00401, EC 5.1.1.1). Catalysed by alanine racemase: alr (IDJ81_00335), alr (IDJ81_12030).
  D-Alanine => D-Alanyl-D-alanine. ATP + 2 D-Alanine <=> ADP + Orthophosphate + D-Alanyl-D-alanine (R01150, EC 6.3.2.4). Catalysed by D-alanine-D-alanine ligase: IDJ81_07780.
  L-Glutamine <=> D-Glutamine (R00579, EC 5.1.1.10). Catalysed by amino-acid racemase: IDJ81_09345.
  D-Glutamine => D-Glutamate. D-Glutamine + H2O <=> D-Glutamate + Ammonia (R01579, EC 3.5.1.2). Catalysed by phosphoribosylformylglycinamidine synthase subunit PurQ / glutaminase: purQ (IDJ81_07390).
  D-Glutamate => UDP-N-acetylmuramoyl-L-alanyl-D-glutamate. ATP + UDP-N-acetylmuramoyl-L-alanine + D-Glutamate <=> ADP + Orthophosphate + UDP-N-acetylmuramoyl-L-alanyl-D-glutamate (R02783, EC 6.3.2.9). Catalysed by UDP-N-acetylmuramoylalanine--D-glutamate ligase: murD (IDJ81_07755).
  D-Glutamate => N-Acetyl-D-glutamate. D-Glutamate + Acetyl-CoA <=> N-Acetyl-D-glutamate + CoA (R13096, EC 2.3.1.-). Catalysed by D-glutamate N-acetyltransferase: IDJ81_04240.
  N-Acetyl-D-glutamate <=> N-Acetyl-L-glutamate (R13097, EC 5.1.1.25). Catalysed by L-Ala-D/L-Glu epimerase / N-acetyl-D-glutamate racemase: IDJ81_04235.
  L-Glutamate <=> D-Glutamate (R00260, EC 5.1.1.3). Catalysed by glutamate racemase: IDJ81_12690.
  L-Serine <=> D-Serine (R00589, EC 5.1.1.10). Catalysed by amino-acid racemase: IDJ81_09345.
  L-Ornithine <=> D-Ornithine (R00672, EC 5.1.1.10). Catalysed by amino-acid racemase: IDJ81_09345.
  D-Phenylalanine => Phenylpyruvate. D-Phenylalanine + H2O + Quinone <=> Phenylpyruvate + Ammonia + Hydroquinone (R01374, EC 1.4.5.1). Catalysed by D-amino-acid dehydrogenase: IDJ81_00340, IDJ81_06975.
  L-Cysteine <=> D-Cysteine (R00903, EC 5.1.1.10). Catalysed by amino-acid racemase: IDJ81_09345.
  LL-2,6-Diaminoheptanedioate <=> meso-2,6-Diaminoheptanedioate (R02735, EC 5.1.1.7). Catalysed by diaminopimelate epimerase: IDJ81_08700.
  meso-2,6-Diaminoheptanedioate => L-Lysine. meso-2,6-Diaminoheptanedioate <=> L-Lysine + CO2 (R00451, EC 4.1.1.20). Catalysed by diaminopimelate decarboxylase: lysA (IDJ81_08895), IDJ81_11485.
  L-Lysine <=> D-Lysine (R00460, EC 5.1.1.10). Catalysed by amino-acid racemase: IDJ81_09345.
